Phosphotransferase system (PTS) - Gracilibacillus salitolerans
KEGG pathway grc02060
Organism: Gracilibacillus salitolerans (Prokaryotes > Bacteria > Bacilli > Gracilibacillus)
The steps and any description are KEGG's general ones. This genome's genes are matched to them by orthology.
Class: Environmental Information Processing > Membrane transport

## Interactions and regulation (reference wiring, genes placed by orthology)
ptsP activates GI584_08995 [ptsH]/GI584_09510 [ptsH] by phosphorylation.
GI584_08995 [ptsH]/GI584_09510 [ptsH] activates GI584_17855 [crr]/GI584_07430 [crr], GI584_17845 [nagE], GI584_23230 [bglF], the complex of treB + GI584_17855 [crr]/GI584_07430 [crr], GI584_20225 [cmtB]/GI584_04310 [mtlA]/GI584_20235 [mtlA], the complex of GI584_18485 [ulaA]/GI584_19425 [ulaA] + GI584_18495 [ulaC] + GI584_18490 [ulaB]/GI584_19420 [ulaB], GI584_00515 [ptsG] and GI584_02660 [manP] by phosphorylation.
GI584_17855 [crr]/GI584_07430 [crr] is linked to D-Glucose 6-phosphate (relation type not given).
GI584_00515 [ptsG] is linked to D-Glucose 6-phosphate (relation type not given).
GI584_17845 [nagE] is linked to N-Acetyl-D-glucosamine 6-phosphate (relation type not given).
GI584_17855 [crr]/GI584_07430 [crr] is linked to Maltose 6'-phosphate/D-Glucose 6-phosphate (relation type not given).
GI584_23230 [bglF] is linked to Arbutin 6-phosphate/Salicin 6-phosphate (relation type not given).
GI584_17855 [crr]/GI584_07430 [crr] is linked to Arbutin 6-phosphate/Salicin 6-phosphate/6-Phospho-beta-D-glucosyl-(1,4)-D-glucose (relation type not given).
GI584_17855 [crr]/GI584_07430 [crr] is linked to N-Acetylmuramic acid 6-phosphate (relation type not given).
The complex of treB + GI584_17855 [crr]/GI584_07430 [crr] is linked to alpha,alpha'-Trehalose 6-phosphate (relation type not given).
GI584_02660 [manP] activates D-Mannose 6-phosphate by phosphorylation.
GI584_20225 [cmtB]/GI584_04310 [mtlA]/GI584_20235 [mtlA] is linked to D-Mannitol 1-phosphate (relation type not given).
The complex of GI584_18485 [ulaA]/GI584_19425 [ulaA] + GI584_18495 [ulaC] + GI584_18490 [ulaB]/GI584_19420 [ulaB] is linked to L-Ascorbate 6-phosphate (relation type not given).
GI584_08995 [ptsH]/GI584_09510 [ptsH] activates GI584_19250 [fruA]/GI584_22545 [fruA] by phosphorylation.
D-Glucose is linked to GI584_17855 [crr]/GI584_07430 [crr] (relation type not given).
pfkB is linked to beta-D-Fructose 1,6-bisphosphate (relation type not given).
N-Acetyl-D-glucosamine is linked to GI584_17845 [nagE] (relation type not given).
Maltose/D-Glucose is linked to GI584_17855 [crr]/GI584_07430 [crr] (relation type not given).
D-Glucose/D-Glucoside is linked to GI584_00515 [ptsG] (relation type not given).
Arbutin/Salicin is linked to GI584_23230 [bglF] (relation type not given).
Arbutin/Salicin/Cellobiose is linked to GI584_17855 [crr]/GI584_07430 [crr] (relation type not given).
alpha,alpha-Trehalose is linked to the complex of treB + GI584_17855 [crr]/GI584_07430 [crr] (relation type not given).
N-Acetylmuramate is linked to GI584_17855 [crr]/GI584_07430 [crr] (relation type not given).
Mannitol is linked to GI584_20225 [cmtB]/GI584_04310 [mtlA]/GI584_20235 [mtlA] (relation type not given).
D-Mannose activates GI584_02660 [manP] by phosphorylation.
Ascorbate is linked to the complex of GI584_18485 [ulaA]/GI584_19425 [ulaA] + GI584_18495 [ulaC] + GI584_18490 [ulaB]/GI584_19420 [ulaB] (relation type not given).

## Genes
ptsP (GI584_08990): phosphoenolpyruvate--protein phosphotransferase [K08483; EC 2.7.3.9]
GI584_08995: phosphocarrier protein HPr [K02784]
GI584_09510: phosphocarrier protein HPr [K02784]
GI584_00515: PTS glucose transporter subunit IICBA [K20118; EC 2.7.1.199]
GI584_17855: PTS glucose transporter subunit IIA [K02777; EC 2.7.1.-]
GI584_07430: PTS glucose transporter subunit IIA [K02777; EC 2.7.1.-]
GI584_17845: PTS glucose transporter subunit IIBC [K02804; EC 2.7.1.193]
GI584_23230: PTS beta-glucoside transporter subunit IIABC [K02757; EC 2.7.1.-]
treB (GI584_22235): PTS trehalose transporter subunit IIBC [K02819; EC 2.7.1.201]
GI584_02660: PTS mannose transporter subunit IIABC [K25814; EC 2.7.1.191]
GI584_20225: PTS sugar transporter subunit IIA [K02798; EC 2.7.1.197]
GI584_04310: PTS mannitol transporter subunit IICBA [K02800; EC 2.7.1.197]
GI584_20235: PTS mannitol transporter subunit IIBC [K02800; EC 2.7.1.197]
GI584_18495: PTS sugar transporter subunit IIA [K02821; EC 2.7.1.194]
GI584_18490: PTS ascorbate transporter subunit IIB [K02822; EC 2.7.1.194]
GI584_19420: PTS ascorbate transporter subunit IIB [K02822; EC 2.7.1.194]
GI584_18485: PTS ascorbate transporter subunit IIC [K03475]
GI584_19425: PTS sugar transporter subunit IIC [K03475]
GI584_19250: PTS fructose transporter subunit IIC [K02770; EC 2.7.1.202]
GI584_22545: PTS fructose transporter subunit IIA [K02770; EC 2.7.1.202]
pfkB (GI584_22550): 1-phosphofructokinase [K00882; EC 2.7.1.56]
